MapMan bin: Cell wall organisation > sporopollenin > biosynthesis > hydroxyalkyl alpha-pyrone synthase
Species: Ceratophyllum demersum
Database: MapMan bin assignment (PLAZA 5.0)
Identifier: 21.8.1.5
Parent bin: Cell wall organisation > sporopollenin > biosynthesis

Genes assigned to this bin (1):
- CDE06G2533
